# Chemical carcinogenesis - receptor activation - Symphalangus syndactylus (siamang)
KEGG pathway ssyn05207
Organism: Symphalangus syndactylus (siamang) (Eukaryotes > Animals > Mammals > Primates)
Projected from a reference pathway through KEGG orthologs, so not all of it need apply to this organism.
Class: Human Diseases > Cancer: overview

Carcinogenesis is a multistage process that consists of initiation, promotion, and progression stages. Chemicals or environmental factors may act at any of these stages to induce and/or enhance the carcinogenic process. Based on their mode-of-action, carcinogens can be classified as genotoxic or non-genotoxic. Genotoxic agent begins their action at the deoxyribonucleic acid (DNA) level, causing DNA damage through several mechanisms. Non-genotoxic carcinogens are chemicals that cause the development of tumors through multiple non-genotoxic events and epigenetic alterations without direct interaction with DNA. One non-genotoxic mechanism involves receptor activation. Biological mechanisms involving receptor activation fall into two broad categories: (i) those that involve cell surface receptors and some intracellular receptors that activate signal transduction pathways, resulting in biological responses, including gene transcription, and (ii) those that involve intracellular receptors that translocate into the nucleus and act as transcription factors regulating gene expression. Both classes of receptors can be involved in mechanisms of carcinogenesis.

Interactions and regulation (reference wiring, genes placed by orthology):
* Nicotine activates CHRNA7, CHRNA4/CHRNB2, CHRNA3/CHRNB4 and CHRNA3/CHRNB2.
* CHRNA4/CHRNB2 activates JAK2.
* JAK2 activates STAT3.
* STAT3 induces expression of IKBKE and CCND1.
* CHRNA7 activates ARRB2/ARRB1 and JAK2.
* ARRB2/ARRB1 activates SRC.
* SRC activates RAF1.
* RAF1 activates RB1.
* RB1 has lost its interaction with E2F1.
* E2F1 induces expression of XIAP, CDC6 and CDC25A.
* 4-(N-Nitrosomethylamino)-1-(3-pyridyl)-1-butanone activates CHRNA7, CHRNA4/CHRNB2, CHRNA3/CHRNB4 and CHRNA3/CHRNB2.
* N'-Nitrosonornicotine activates CHRNA7, CHRNA4/CHRNB2, CHRNA3/CHRNB4 and CHRNA3/CHRNB2.
* Calcium cation activates PIK3CD group (PIK3CD, PIK3CB, PIK3CA, PIK3R2, PIK3R1, PIK3R3) and HRAS/KRAS/NRAS.
* PIK3CD group activates Phosphatidylinositol-3,4,5-trisphosphate.
* Phosphatidylinositol-3,4,5-trisphosphate activates AKT3/AKT2/AKT1.
* AKT3/AKT2/AKT1 activates MTOR and NFKB1/RELA.
* HRAS/KRAS/NRAS activates RAF1.
* RAF1 activates MAP2K1/MAP2K2 by phosphorylation.
* MAP2K1/MAP2K2 activates MAPK1/MAPK3 by phosphorylation.
* MAPK1/MAPK3 activates FOS, JUN, MYC and BCL2.
* Serotonin indirectly activates PRKCA/PRKCB/PRKCG.
* PRKCA/PRKCB/PRKCG activates RAF1.
* Bombesin indirectly activates PRKCA/PRKCB/PRKCG.
* L-Adrenaline activates ADRB1/ADRB2/ADRB3.
* ADRB1/ADRB2/ADRB3 activates GNAS/129474810 [GNAS] and GNAI2/GNAI1/GNAI3.
* GNAI2/GNAI1/GNAI3 activates PIK3CD group.
* AKT3/AKT2/AKT1 inhibits BAD by phosphorylation.
* GNAS/129474810 [GNAS] activates ADCY1 group (ADCY1, ADCY2, ADCY3, ADCY4, ADCY5, ADCY6, ADCY7, ADCY8, ADCY9).
* ADCY1 group activates 3',5'-Cyclic AMP.
* 3',5'-Cyclic AMP activates PRKACA/PRKACG/PRKACB.
* PRKACA/PRKACG/PRKACB activates CREB1 group (CREB1, ATF2, ATF4, CREB3L3, CREB3L1, CREB3L2, CREB3, CREB3L4, CREB5, ATF6B, 129488401 [ATF4]) by phosphorylation.
* L-Noradrenaline activates ADRB1/ADRB2/ADRB3.
* Nicotine activates ADRB1/ADRB2/ADRB3 and CHRNA9.
* CHRNA9 activates PIK3CD group.
* PIK3CD group activates RPS6KA1 group (RPS6KA1, RPS6KA3, RPS6KA6, RPS6KA2).
* AKT3/AKT2/AKT1 activates ESR1/ESR2 by phosphorylation.
* RPS6KA1 group activates ESR1/ESR2.
* 4-(N-Nitrosomethylamino)-1-(3-pyridyl)-1-butanone activates ADRB1/ADRB2/ADRB3 and CHRNA9.
* Bisphenol A activates ESR1/ESR2.
* ESR1/ESR2 activates SRC.
* SRC activates HRAS/KRAS/NRAS.
* MAPK1/MAPK3 activates ESR1/ESR2 by phosphorylation.
* Estradiol-17beta activates ESR1/ESR2.
* Bisphenol A activates EGFR.
* EGFR activates GRB2.
* GRB2 activates SOS1/SOS2.
* SOS1/SOS2 activates HRAS/KRAS/NRAS.
* The complex of VDR/FOS/JUN + ESR1/ESR2 induces expression of CHRNA9 and CCND3.
* Arsenite/Sodium arsenite activates EGFR.
* EGFR activates PIK3CD group.
* AKT3/AKT2/AKT1 indirectly activates MTOR.
* MTOR inhibits EIF4EBP1 by phosphorylation.
* MTOR activates RPS6KB1/RPS6KB2 by phosphorylation.
* Progesterone activates PAQR7/PAQR8/PAQR5, PGR and AR.
* PAQR7/PAQR8/PAQR5 activates PIK3CD group.
* Medroxyprogesterone acetate activates PAQR7/PAQR8/PAQR5, the complex of PGR + SRC, PGR and AR.
* The complex of PGR + SRC activates PIK3CD group and GRB2.
* PGR induces expression of CCND1, TNFSF11, STAT5A/STAT5B, BCL6, KLF5, KLF4, WNT1, NOTCH2 and JAG1.
* ESR1/ESR2 induces expression of EGF, FGF8 group (FGF8, FGF9, FGF10, FGF22, FGF16, FGF6, FGF7, FGF18, FGF4, FGF3, FGF20, FGF17, FGF5) and DLL3/DLL1/DLL4.
* 2,3,7,8-Tetrachlorodibenzodioxin activates AHR.
* Benzo[a]pyrene activates AHR.
* Hexachlorobenzene activates AHR.
* 3,3',4,4',5-Pentachlorobiphenyl activates AHR.
* DDT activates NR1I3.
* The complex of AHR + ARNT induces expression of CYP1A1, CYP1B1, EPHX1 group (EPHX1, EPHX2, EPHX3, EPHX4), UGT1A6 group (UGT1A6, 129485660 [UGT], 129488610 [UGT], 129488831 [UGT], 129491740 [UGT], 129491742 [UGT], 129491743 [UGT], 129491744 [UGT], 129492285 [UGT], 129492287 [UGT], 129492288 [UGT], 129492290 [UGT], 134731275 [UGT]) and CYP2B6.
* Bis(2-ethylhexyl)phthalate activates PPARA.
* Di(2-ethylhexyl) adipate activates PPARA.
* Nafenopin activates PPARA.
* Clofibrate activates PPARA.
* Phenobarbital activates NR1I3.
* Gemfibrozil activates PPARA.
* Trichloroacetate activates PPARA.
* The complex of NR1I3 + RXRA/RXRB/RXRG induces expression of CYP2B6, 129489604 [CYP3A4] and CYP1A1/CYP1A2.
* PPARA binds RXRA/RXRB/RXRG.

Genes:
* 129485660: glucuronosyltransferase [K00699; EC 2.4.1.17]
* UGT1A6 (129488607): glucuronosyltransferase [K00699; EC 2.4.1.17]
* 129488610: glucuronosyltransferase [K00699; EC 2.4.1.17]
* 129488831: glucuronosyltransferase [K00699; EC 2.4.1.17]
* 129491740: glucuronosyltransferase [K00699; EC 2.4.1.17]
* 129491742: glucuronosyltransferase [K00699; EC 2.4.1.17]
* 129491743: glucuronosyltransferase [K00699; EC 2.4.1.17]
* 129491744: glucuronosyltransferase [K00699; EC 2.4.1.17]
* 129492285: glucuronosyltransferase [K00699; EC 2.4.1.17]
* 129492287: glucuronosyltransferase [K00699; EC 2.4.1.17]
* 129492288: glucuronosyltransferase [K00699; EC 2.4.1.17]
* 129492290: glucuronosyltransferase [K00699; EC 2.4.1.17]
* 134731275: glucuronosyltransferase [K00699; EC 2.4.1.17]
* PIK3CD (129472333): (RefSeq) phosphatidylinositol 4,5-bisphosphate 3-kinase catalytic subunit delta isoform isoform X3 [K00922; EC 2.7.1.153]
* PIK3CB (129491246): (RefSeq) phosphatidylinositol 4,5-bisphosphate 3-kinase catalytic subunit beta isoform isoform X1 [K00922; EC 2.7.1.153]
* PIK3CA (134733102): (RefSeq) phosphatidylinositol 4,5-bisphosphate 3-kinase catalytic subunit alpha isoform isoform X1 [K00922; EC 2.7.1.153]
* EPHX1 (129458456): microsomal epoxide hydrolase [K01253; EC 3.3.2.9]
* BAD (129460822): Bcl-2-antagonist of cell death [K02158]
* BCL2 (129492166): apoptosis regulator Bcl-2 [K02161]
* CDC6 (129469450): cell division control protein 6 [K02213]
* NFKB1 (129492054): nuclear factor NF-kappa-B p105 subunit [K02580]
* PIK3R2 (129460949): (RefSeq) phosphatidylinositol 3-kinase regulatory subunit beta [K02649]
* PIK3R1 (129467232): (RefSeq) phosphatidylinositol 3-kinase regulatory subunit alpha isoform X1 [K02649]
* PIK3R3 (129469116): (RefSeq) phosphatidylinositol 3-kinase regulatory subunit gamma isoform X1 [K02649]
* PRKCA (129462898): (RefSeq) protein kinase C alpha type isoform X1 [K02677; EC 2.7.11.13]
* HRAS (129471483): (RefSeq) GTPase HRas isoform X2 [K02833]
* SOS1 (129463149): son of sevenless [K03099]
* SOS2 (129487914): son of sevenless [K03099]
* WNT1 (129491130): wingless-type MMTV integration site family, member 1 [K03209]
* HSP90AB1 (129472981): (RefSeq) heat shock protein HSP 90-beta isoform X2 [K04079]
* HSP90AA1 (129487424): (RefSeq) heat shock protein HSP 90-alpha isoform X1 [K04079]
* ADRB1 (129465904): adrenergic receptor beta-1 [K04141]
* ADRB2 (129486184): adrenergic receptor beta-2 [K04142]
* ADRB3 (129491515): adrenergic receptor beta-3 [K04143]
* CACNA1A (129459236): voltage-dependent calcium channel P/Q type alpha-1A [K04344]
* PRKACA (129460390): protein kinase A [K04345; EC 2.7.11.11]
* PRKACG (129490466): protein kinase A [K04345; EC 2.7.11.11]
* PRKACB (134733693): protein kinase A [K04345; EC 2.7.11.11]
* EGF (129480246): epidermal growth factor [K04357]
* FGF8 (129462679): fibroblast growth factor [K04358]
* FGF9 (129463445): fibroblast growth factor [K04358]
* FGF10 (129464828): fibroblast growth factor [K04358]
* FGF22 (129465862): fibroblast growth factor [K04358]
* FGF16 (129475497): fibroblast growth factor [K04358]
* FGF6 (129481921): fibroblast growth factor [K04358]
* FGF7 (129482752): fibroblast growth factor [K04358]
* FGF18 (129486014): fibroblast growth factor [K04358]
* FGF4 (129490560): fibroblast growth factor [K04358]
* FGF3 (129490571): fibroblast growth factor [K04358]
* FGF20 (129491111): fibroblast growth factor [K04358]
* FGF17 (129491369): fibroblast growth factor [K04358]
* FGF5 (129492196): fibroblast growth factor [K04358]
* EGFR (129489915): epidermal growth factor receptor [K04361; EC 2.7.10.1]
* GRB2 (129461542): (RefSeq) growth factor receptor-bound protein 2 isoform X1 [K04364]
* RAF1 (129471104): RAF proto-oncogene serine/threonine-protein kinase [K04366; EC 2.7.11.1]
* MAP2K1 (129482364): mitogen-activated protein kinase kinase 1 [K04368; EC 2.7.12.2]
* MAP2K2 (129466637): mitogen-activated protein kinase kinase 2 [K04369; EC 2.7.12.2]
* MAPK1 (129467682): mitogen-activated protein kinase 1/3 [K04371; EC 2.7.11.24]
* MAPK3 (129492526): mitogen-activated protein kinase 1/3 [K04371; EC 2.7.11.24]
* RPS6KA1 (129471974): ribosomal protein S6 kinase alpha-1/2/3/6 [K04373; EC 2.7.11.1]
* RPS6KA3 (129475095): ribosomal protein S6 kinase alpha-1/2/3/6 [K04373; EC 2.7.11.1]
* RPS6KA6 (129475524): ribosomal protein S6 kinase alpha-1/2/3/6 [K04373; EC 2.7.11.1]
* RPS6KA2 (129476481): ribosomal protein S6 kinase alpha-1/2/3/6 [K04373; EC 2.7.11.1]
* ATF4 (129467650): cyclic AMP-dependent transcription factor ATF-4 [K04374]
* 129488401: cyclic AMP-dependent transcription factor ATF-4 [K04374]
* MYC (129486811): Myc proto-oncogene protein [K04377]
* FOS (129487641): (RefSeq) protein C-Fos isoform X1 [K04379]
* ARRB2 (129470273): (RefSeq) beta-arrestin-2 isoform X1 [K04439]
* ARRB1 (129484631): (RefSeq) beta-arrestin-1 isoform X1 [K04439]
* JAK2 (129490428): Janus kinase 2 [K04447; EC 2.7.10.2]
* JUN (129458421): transcription factor AP-1 [K04448]
* ATF2 (129488074): cyclic AMP-dependent transcription factor ATF-2 [K04450]
* AKT3 (129458783): RAC serine/threonine-protein kinase [K04456; EC 2.7.11.1]
* AKT2 (129466472): RAC serine/threonine-protein kinase [K04456; EC 2.7.11.1]
* AKT1 (129487386): RAC serine/threonine-protein kinase [K04456; EC 2.7.11.1]
* CCND1 (129478909): G1/S-specific cyclin-D1 [K04503]
* GNAI2 (129481247): guanine nucleotide-binding protein G(i) subunit alpha [K04630]
* GNAI1 (129484814): guanine nucleotide-binding protein G(i) subunit alpha [K04630]
* GNAI3 (134733802): guanine nucleotide-binding protein G(i) subunit alpha [K04630]
* GNAS (129474806): guanine nucleotide-binding protein G(s) subunit alpha [K04632]
* 129474810: guanine nucleotide-binding protein G(s) subunit alpha [K04632]
* RPS6KB1 (129469761): ribosomal protein S6 kinase beta [K04688; EC 2.7.11.1]
* RPS6KB2 (129478361): ribosomal protein S6 kinase beta [K04688; EC 2.7.11.1]
* STAT3 (129469416): signal transducer and activator of transcription 3 [K04692]
* XIAP (129475801): E3 ubiquitin-protein ligase XIAP [K04725; EC 2.3.2.27]
* RELA (129469920): transcription factor p65 [K04735]
* CHRNA3 (129482184): nicotinic acetylcholine receptor alpha-3 [K04805]
* CHRNA4 (129474266): nicotinic acetylcholine receptor alpha-4 [K04806]
* CHRNA7 (129482543): nicotinic acetylcholine receptor alpha-7 [K04809]
* CHRNA9 (129464934): nicotinic acetylcholine receptor alpha-9 [K04810]
* CHRNB2 (134733911): nicotinic acetylcholine receptor beta-2 [K04813]
* CHRNB4 (129482185): nicotinic acetylcholine receptor beta-4 [K04815]
* CACNA1B (129478603): voltage-dependent calcium channel N type alpha-1B [K04849]
* 129483539: voltage-dependent calcium channel L type alpha-1C [K04850]
* CACNA1D (129479899): voltage-dependent calcium channel L type alpha-1D [K04851]
* CACNA1F (129475606): voltage-dependent calcium channel L type alpha-1F [K04853]
* CACNA1S (129458080): voltage-dependent calcium channel L type alpha-1S [K04857]
* VEGFA (129473483): vascular endothelial growth factor A [K05448]
* TNFSF11 (129463521): tumor necrosis factor ligand superfamily member 11 [K05473]
* SRC (129474246): (RefSeq) proto-oncogene tyrosine-protein kinase Src isoform X1 [K05704; EC 2.7.10.2]
* CREB1 (129488339): cyclic AMP-responsive element-binding protein 1 [K05870]
* DLL3 (129465539): delta [K06051]
* DLL1 (129477081): delta [K06051]
* DLL4 (129482659): delta [K06051]
* JAG1 (129474832): jagged-1 [K06052]
* RB1 (129464058): retinoblastoma-associated protein [K06618]
* CDC25A (129482558): M-phase inducer phosphatase 1 [K06645; EC 3.1.3.48]
* MTOR (129472588): (RefSeq) serine\/threonine-protein kinase mTOR isoform X1 [K07203; EC 2.7.11.1]
* EIF4EBP1 (129491525): eukaryotic translation initiation factor 4E binding protein 1 [K07205]
* IKBKE (129458340): inhibitor of nuclear factor kappa-B kinase subunit epsilon [K07211; EC 2.7.11.10]
* PPARA (129468424): peroxisome proliferator-activated receptor alpha [K07294]
* CYP1A1 (129482256): cytochrome P450 family 1 subfamily A1 [K07408; EC 1.14.14.1]
* CYP1A2 (129482258): cytochrome P450 family 1 subfamily A2 [K07409; EC 1.14.14.1]
* CYP1B1 (129461983): cytochrome P450 family 1 subfamily B1 [K07410; EC 1.14.14.1]
* KRAS (129483245): (RefSeq) GTPase KRas [K07827]
* NRAS (134734188): (RefSeq) GTPase NRas [K07828]
* ADCY1 (129489943): adenylate cyclase 1 [K08041; EC 4.6.1.1]
* ADCY2 (129464955): adenylate cyclase 2 [K08042; EC 4.6.1.1]
* ADCY3 (129468529): adenylate cyclase 3 [K08043; EC 4.6.1.1]
* ADCY4 (129489292): adenylate cyclase 4 [K08044; EC 4.6.1.1]
* ADCY5 (129471707): adenylate cyclase 5 [K08045; EC 4.6.1.1]
* ADCY6 (129491141): adenylate cyclase 6 [K08046; EC 4.6.1.1]
* ADCY7 (129492521): adenylate cyclase 7 [K08047; EC 4.6.1.1]
* ADCY8 (129486826): adenylate cyclase 8 [K08048; EC 4.6.1.1]
* ADCY9 (129462674): adenylate cyclase 9 [K08049; EC 4.6.1.1]
* RXRA (129478705): retinoid X receptor alpha [K08524]
* RXRB (129473007): retinoid X receptor beta [K08525]
* RXRG (134733976): retinoid X receptor gamma [K08526]
* VDR (129491167): vitamin D3 receptor [K08539]
* NR1I3 (134734465): constitutive androstane receptor [K08541]
* ESR1 (129475457): estrogen receptor alpha [K08550]
* ESR2 (129487780): estrogen receptor beta [K08551]
* PGR (129479548): progesterone receptor [K08556]
* AR (129475690): androgen receptor [K08557]
* EPHX2 (129491435): soluble epoxide hydrolase / lipid-phosphate phosphatase [K08726; EC 3.3.2.10, 3.1.3.76]
* CREB5 (129490105): cyclic AMP-responsive element-binding protein 5 [K09047]
* CREB3L3 (129465340): cyclic AMP-responsive element-binding protein 3 [K09048]
* CREB3L1 (129483878): cyclic AMP-responsive element-binding protein 3 [K09048]
* CREB3L2 (129485054): cyclic AMP-responsive element-binding protein 3 [K09048]
* CREB3 (129490185): cyclic AMP-responsive element-binding protein 3 [K09048]
* CREB3L4 (134734346): cyclic AMP-responsive element-binding protein 3 [K09048]
* ATF6B (129473322): cyclic AMP-dependent transcription factor ATF-6 beta [K09049]
* AHR (129479428): aryl hydrocarbon receptor [K09093]
* ARNT (134734246): aryl hydrocarbon receptor nuclear translocator [K09097]
* KLF5 (129463966): krueppel-like factor 5 [K09206]
* HSP90B1 (129461161): (RefSeq) endoplasmin isoform X2 [K09487]
* CCND3 (129473618): G1/S-specific cyclin-D3 [K10152]
* STAT5A (129469972): signal transducer and activator of transcription 5A [K11223]
* STAT5B (129469974): signal transducer and activator of transcription 5B [K11224]
* KPNB1 (129470006): importin subunit beta-1 [K14293]
* 129470014: importin subunit beta-1 [K14293]
* KPNA6 (129468825): importin subunit alpha-6/7 [K15042]
* KPNA5 (129472549): importin subunit alpha-6/7 [K15042]
* KPNA2 (129463226): importin subunit alpha-1/8 [K15043]
* KPNA7 (129489597): importin subunit alpha-1/8 [K15043]
* BCL6 (134732984): B-cell lymphoma 6 protein [K15618]
* PTGES3 (129465624): cytosolic prostaglandin-E synthase [K15730; EC 5.3.99.3]
* 129481234: cytosolic prostaglandin-E synthase [K15730; EC 5.3.99.3]
* E2F1 (129474784): transcription factor E2F1 [K17454]
* 129489604: cytochrome P450 family 3 subfamily A4 [K17689; EC 1.14.13.32, 1.14.14.55, 1.14.14.56, 1.14.14.57, 1.14.14.73, 1.14.14.-]
* CYP2B6 (129466954): cytochrome P450 family 2 subfamily B6 [K17709; EC 1.14.14.-]
* AIPL1 (129470682): AH receptor-interacting protein [K17767]
* AIP (129478556): AH receptor-interacting protein [K17767]
* KLF4 (129479056): krueppel-like factor 4 [K17846]
* FGF2 (129480650): fibroblast growth factor 2 [K18497]
* PRKCB (129457513): classical protein kinase C beta type [K19662; EC 2.7.11.13]
* PRKCG (129460671): classical protein kinase C gamma type [K19663; EC 2.7.11.13]
* NOTCH2 (134734189): Notch 2 [K20994]
* EPHX3 (129459174): epoxide hydrolase 3 [K22368; EC 3.3.2.10]
* EPHX4 (134734094): epoxide hydrolase 4 [K22369; EC 3.3.-.-]
* 129462131: importin subunit alpha-4/3 [K23583]
* KPNA3 (129463462): importin subunit alpha-4/3 [K23583]
* KPNA4 (134732940): importin subunit alpha-4/3 [K23583]
* KPNA1 (129471067): importin subunit alpha-5 [K23940]
* PAQR7 (129472743): membrane progestin receptor alpha [K25039]
* PAQR8 (129473702): membrane progestin receptor beta [K25040]
* PAQR5 (129482327): membrane progestin receptor gamma [K25041]
